Organism: Weissella ceti. Proteins placed by automatic annotation (unreviewed entries).

Sub-pathway: D-fructose 6-phosphate from N-acetylneuraminate
Step 5 of 5: glucosamine-6-phosphate deaminase (EC 3.5.99.6). Genes: nagB (WS74_0976, A0A075TWA0)
  alpha-D-glucosamine 6-phosphate + H2O = beta-D-fructose 6-phosphate + NH4(+) [RHEA:12172]

Pathway: N-acetylneuraminate degradation (amino-sugar metabolism) in Weissella ceti.
